Organism: Agrilus planipennis. Proteins placed by automatic annotation (unreviewed entries).

Member: 2-methoxy-6-polyprenyl-1,4-benzoquinol methylase (EC 2.1.1.201). Genes: LOC108743686 (A0A1W4XF56)
  a 2-methoxy-6-(all-trans-polyprenyl)benzene-1,4-diol + S-adenosyl-L-methionine = a 5-methoxy-2-methyl-3-(all-trans-polyprenyl)benzene-1,4-diol + S-adenosyl-L-homocysteine + H(+) [RHEA:28286]
Member: 3-demethylubiquinol 3-O-methyltransferase (EC 2.1.1.64); polyprenyldihydroxybenzoate methyltransferase (EC 2.1.1.114). Genes: LOC108743297 (A0A1W4XDV8)
  a 3-demethylubiquinol + S-adenosyl-L-methionine = a ubiquinol + S-adenosyl-L-homocysteine + H(+) [RHEA:44380]
  a 3-demethylubiquinone + S-adenosyl-L-methionine = a ubiquinone + S-adenosyl-L-homocysteine [RHEA:81215]
  a 3,4-dihydroxy-5-(all-trans-polyprenyl)benzoate + S-adenosyl-L-methionine = a 4-hydroxy-3-methoxy-5-(all-trans-polyprenyl)benzoate + S-adenosyl-L-homocysteine + H(+) [RHEA:44452]
Member: 4-hydroxybenzoate polyprenyltransferase (EC 2.5.1.39). Genes: LOC112904118 (A0A7F5QVR8), LOC112904111 (A0A7F5R2E5)
  an all-trans-polyprenyl diphosphate + 4-hydroxybenzoate = a 4-hydroxy-3-(all-trans-polyprenyl)benzoate + diphosphate [RHEA:44504]
  all-trans-decaprenyl diphosphate + 4-hydroxybenzoate = 4-hydroxy-3-(all-trans-decaprenyl)benzoate + diphosphate [RHEA:44564]
  all-trans-nonaprenyl diphosphate + 4-hydroxybenzoate = 4-hydroxy-3-(all-trans-nonaprenyl)benzoate + diphosphate [RHEA:17709]
Member: 3-demethoxyubiquinol 3-hydroxylase (EC 1.14.99.60). Genes: LOC108745076 (A0A1W4XVY8)
  a 5-methoxy-2-methyl-3-(all-trans-polyprenyl)benzene-1,4-diol + AH2 + O2 = a 3-demethylubiquinol + A + H2O [RHEA:50908]
Member: 4-hydroxy-3-methoxy-5-polyprenylbenzoate decarboxylase (EC 4.1.1.130). Genes: LOC108742497 (A0A1W4XAT8), LOC108742505 (A0A1W4XKE4)
  a 4-hydroxy-3-methoxy-5-(all-trans-polyprenyl)benzoate + H(+) = a 2-methoxy-6-(all-trans-polyprenyl)phenol + CO2 [RHEA:81179]
Member: 4-hydroxy-3-polyprenylbenzoate 5-hydroxylase (EC 1.14.15.45); 2-methoxy-6-polyprenylphenol 4-hydroxylase (EC 1.14.15.46). Genes: LOC108735116 (A0A7F5RCM0)
  a 4-hydroxy-3-(all-trans-polyprenyl)benzoate + 2 reduced [2Fe-2S]-[ferredoxin] + O2 + 2 H(+) = a 3,4-dihydroxy-5-(all-trans-polyprenyl)benzoate + 2 oxidized [2Fe-2S]-[ferredoxin] + H2O [RHEA:81195]
  a 2-methoxy-6-(all-trans-polyprenyl)phenol + 2 reduced [2Fe-2S]-[ferredoxin] + O2 + 2 H(+) = a 2-methoxy-6-(all-trans-polyprenyl)benzene-1,4-diol + 2 oxidized [2Fe-2S]-[ferredoxin] + H2O [RHEA:81183]
Other members. Genes: LOC108742064 (A0A1W4X965)

Pathway: ubiquinone biosynthesis (cofactor biosynthesis) in Agrilus planipennis.
